Primary focal segmental glomerulosclerosis (FSGS)
Organism: Canis familiaris. WikiPathways WP2572.
This pathway was inferred from Homo sapiens pathway WP2572.gpml (WP2572_r138682) with a 93.0% conversion rate.
Classified as: focal segmental glomerulosclerosis; kidney failure pathway; glomerular capillary endothelial cell; glomerular visceral epithelial cell

Primary or idiopathic focal segmental glomerulosclerosis (FSGS) is a cause of nephrotic syndrome in children and adolescents.  It is also an important cause of end stage renal disease in adults. FSGS is mainly associated with foot process effacement, proliferation of mesangial, endothelial and epithelial cells in the early stages followed by collapse of glomerular capillaries leading to scarring. It may lead to dramatic manifestations such as proteinuria, hypoaluminemia, and hypertension. Also, there are many inheritable genetic abnormalities that can cause podocyte damage of FSGS caused by mutations in proteins that are important for podocyte function. The genes include CD2AP, MYO1E, WNT1, and LAMB2.
On the far left, the diagram illustrates molecular interactions between a normal podocyte and matrix interactions. ACTN4 and SYNPO and DAG1 interacting with AGRN associate with the actin cytoskeleton; these actin associated proteins might play a role in maintaining podocyte and GBM architecture. DAG1 binds to UTRN, which in turn binds an actin filament, thus completing the link between the actin-based cytoskeleton and the extracellular matrix. Podocyte foot processes are anchored to the glomerular basement membrane (GBM) via ITGB1 and ITGA3 integrin complex and DAG1-UTRN complex. Transmembrane proteins such as LAMA5 and CD151 bind to ITGB1 and ITGA3, respectively. The intracellular integrins combine with cytoskeletal via intermediates which include TLN1, VCL, and PAX complex and the ILK, PARVA, and LIMS1 complex. (Guanghua Hu et. al 2013 - Biomedicine and Aging Pathology vol 3)
Upon primary podocyte injury, there are multiple pathways involved in podocyte injury. "Sustaining NPHS1 and phosphorylation might contribute to both anti-apoptotic signaling and actin polymerization. The CD80 pathway may be targeted by TLR4 or blocking the binding of B7-1 to slit diaphragm structure proteins such as KIRREL2/3. PLAUR could be inhibited by interfering with binding of PLAUR and ITGAV/B3 integrin, inhibiting ITGB3 integrin activation, or inhibiting binding of ITGAV/B3 integrin to VTN. The notch pathway can be targeted by interfering with its upstream activation by blocking the TGF-β1 effect, inhibiting γ-secretase, which is required for proteolytic receptor activation, or interfering with target gene transcription." (Reiser J. et al 2010 - Kidney Int vol 77) Post podocyte development, increased activation of NOTCH1 and WNT/CTNNB1 activities contribute to glomerulosclerosis. Expression of JAG1 on the ligand-expressing cell induces proteolytic cleavage of the Notch receptor on the signal-receiving cell, releasing the NOTCH1. DKK1 inhibits WNT1 binding to LRP5/6. By inhibiting the destruction of CTNNB1, CTNNB1 is stablilized. "The CTSL pathway could be targeted by specifically inhibiting CTSL expression or activity, shifting the equilibrium of SYNPO toward the phosphorylated form by inhibiting calcineurin-mediated dephosphorylation or enhancing PKA or CAMK2B-mediated phosphorylation, protecting SYNPO and DNM1 by compounds that bind to the CTSL cleavage site, or delivering cleavage-resistant SYNPO and DNM1 mutants." (Reiser J. et al 2010 - Kidney Int vol 77)
The destruction of podocyte's cytoskeleton architecture leads to lose of normal podocyte epitopes such as VIM, SYNPO, and WT1, and lose of cyclin-dependent kinase inhibitors CDKN1C and CDKN1B. Also, podocytes acquire proliferation of CDKN1A. This leads to podocytopenia which have been shown to cause primary FSGS and then followed by end-stage renal disease (ESRD). FSGS is also induced by microRNA-193a and its downregulation of WT1, destroying podocyte foot processes.
There is insufficient evidence that segmental glomerular lesions can be caused by other drugs or toxins, apart from some used experimentally such as doxorubicin and puromycin aminonucleoside. 
Treatments such as steroids, high-dose cyclosporine, ritxuximab can reduce proteinuria based on their immunosuppressive properties and through stabilization of the podocyte actin cytoskeleton. 

Proteins on this pathway have targeted assays available via the CPTAC Assay Portal.

Interactions (the order is not curated; it follows the arrows of the diagram):
1. MYO1E is linked to NPHS1
2. MICRORNA 193A [nucleus] -| WT1
3. (CD2AP, FAT1, PODXL, NPHS1, WT1) -> STABILIZES PODOCYTE CYTOSKELETON
4. MYH9 is linked to LMX1B
5. TT catalyses TT
6. DKK1 -> DESTRUCTION OF PODOCYTE ARCHITECTURE
7. DKK1 -| WNT1
8. DESTRUCTION OF PODOCYTE ARCHITECTURE -> SYNPO
9. CsA -| SYNPO
10. (VCL, PTK2, SYNPO, ACTN4, LIMS1, TLN1, ILK, DAG1, PARVA, UTRN) -> PRIMARY INJURY
11. PRIMARY INJURY -> (TLR4, IRF6, RITUXIMAB, MYCOPHENOLATE MOFETIL, CD80)
12. (PTPRO, KRT8, CDKN1B, CR1L, PAX2, PODXL, CDKN1C, MME, VIM, CDKN1A, PCNA, MKI67, CDH2, CLDN1, WT1, SYNPO) -> PODOCYTOPENIA
13. PODOCYTOPENIA -> PRIMARY FSGS
14. PRIMARY FSGS -> End stage renal disease
15. ANTICLA4 -> CD80
16. RITUXIMAB -> (TLR4, IRF6, RITUXIMAB, MYCOPHENOLATE MOFETIL, CD80)
17. NCK1 -> P13K
18. NCK1 -> ACTIN
19. P13K -> AKT1
20. AKT1 => APOPTOSIS
21. MYCOPHENOLATE MOFETIL -> CD80
22. FYN -> NPHS1
23. NOTCH1 -> CTNNB1 (dashed line)
24. CTNNB1 -> NOTCH1 (dashed line)
25. CALCIUM -> CALCINEURIN
26. CALCIUM -> CALCIUM

Also drawn, without a connecting line: (COL4A5, COL4A3, COL4A4); NPHS1; NPHS2; PLCE1; CD2AP; ACTN4; TRPC6; FORMIN INF2; INF2; MYO1E; LMX1B; SCARB2; CD151; PODXL; ITGB4; LAMB2; FAT1; MT-TL1; WT1; SMARCAL1; MYH9; PCNA [nucleus]; IRF6; 14-3-3; CTSL; MKI67 [nucleus]; CAMK2B; VIM; LRP5; LRP6; TLR4; NOTCH1; PTPRO; CDKN1A; MME; PAX2; SYNPO [extracellular region]; CR1L; KRT8; CDH2; CLDN1; UTRN [extracellular region]; PLCG1; VCL [extracellular region]; LIMS1 [extracellular region]; CDKN1C; ILK [extracellular region]; CDKN1B; TLN1 [extracellular region]; ITGAV; DAG1 [extracellular region]; ITGB3; B9D2 (TGFB1); ITGA3; VTN

Genes and proteins (71): ITGAV, TLR4, CAMK2B, AKT1, DNM1, KIRREL3, ITGB3, VCL, JAG1, KIRREL2, NCK1, CD151, PTPRO, LAMA5, DKK1, FYN, PLAUR, PTK2, IRF6, VTN, 14-3-3, SYNPO, TGFB1, AGRN, CD2AP, KRT8, NPHS2, LAMB2, NPHS1, PLCG1, CDKN1B, CR1L, PAX2, PODXL, LMX1B, MYO1E, SCARB2, FAT1, ITGB4, COL4A5, CDKN1C, MME, VIM, CDKN1A, PLCE1, ACTN4, MYH9, SMARCAL1, WT1, TRPC6, INF2, PCNA, MKI67, CDH2, CLDN1, COL4A3, COL4A4, LIMS1, CD80, NOTCH1, CTNNB1, LRP6, LRP5, TLN1, ILK, ITGB1, ITGA3, DAG1, PARVA, UTRN, WNT1

Metabolites: CsA, RITUXIMAB, MYCOPHENOLATE MOFETIL

Diagram labels: Podocyte-associated genetic glomerular diseases; Legend; TRANSMISSION; CHROMOSOME; PROTEIN; GENE; TYPE; TT: Therapeutic target increase; 19Q13.1; Autosomal recessive; TT: Therapeutic target decrease; 1Q25-Q31; 10Q23; 6P12.3; Autosomal dominant / Autosomal recessive; 19Q13; Autosomal dominant; 11Q21-22; 14Q; 15Q21-Q22; 9Q33.3; 4Q21.1; 11P15.5; 17Q25; 3P21; NUCLEUS; Maternal; PODOCYTE; 11P13; 2Q35; Complex; 22Q12.3; GLOMERULAR BASEMENT MEMBRANE; F-ACTIN; PKA; NORMAL PODOCYTE; Y-SECRETASE; NORMAL EPITOPES; Proteins involved in podocyte cytoskeleton; SLIT DIAPHRAGM DISRUPTION; PAX
Notes on components:
- CDH2: "CADHERIN" originally
References:
- Gebeshuber CA et al. (2013) Focal segmental glomerulosclerosis is induced by microRNA-193a and its downregulation of WT1. Nat Med. PMID 23502960
- Kato H et al. (2012) Repair problems in podocytes: Wnt, Notch, and glomerulosclerosis. Semin Nephrol. PMID 22958489
- Hu, G et al. (2013) Mechanism of podocyte detachment: Targeting transmembrane molecules between podocytes and glomerular basement membrane Biomedicine & Aging Pathology. DOI doi.org/10.1016/j.biomag.2013.01.007
- Reiser J et al. (2010) Toward the development of podocyte-specific drugs. Kidney Int. PMID 20130528
- Meyrier A (2011) Focal and segmental glomerulosclerosis: multiple pathways are involved. Semin Nephrol. PMID 21839365
- Howie AJ (2011) Problems with 'focal segmental glomerulosclerosis'. Pediatr Nephrol. PMID 21125407
- Canaud G et al. (2010) Therapeutic approach to focal and segmental glomerulosclerosis recurrence in kidney transplant recipients. Transplant Rev (Orlando). PMID 20537521
- Rood IM et al. (2012) Genetic causes of focal segmental glomerulosclerosis: implications for clinical practice. Nephrol Dial Transplant. PMID 22334613